Carbohydrate-active enzymes of one genome, by CAZy family (locus or protein name [GenBank protein]).
Glycoside Hydrolases (GH) in 57 proteins; GlycosylTransferases (GT) in 37 proteins; Polysaccharide Lyases (PL) in 5 proteins; Carbohydrate Esterases (CE) in 4 proteins; Carbohydrate-Binding Modules (CBM) in 8 proteins

GH1 (1): FOB45_14840 [QEU28973.1]
GH3 (6): FOB45_15660 (BglX) [QEU29119.1]; FOB45_26705 [QEU31142.1]; FOB45_06930 [QEU27486.1]; FOB45_18480 (NagZ) [QEU29642.1]; FOB45_06540 [QEU27565.1]; FOB45_16225 [QEU29224.1]
GH5 (10): FOB45_07685 [QEU27682.1]; FOB45_19405 [QEU29810.1]; FOB45_14900 [QEU28984.1]; FOB45_20870 [QEU30081.1]; FOB45_14405 [QEU28903.1]; FOB45_14010 [QEU28834.1]; FOB45_06770 [QEU27570.1]; FOB45_06690 [QEU27446.1]; FOB45_07690 [QEU27683.1]; FOB45_15870 [QEU29156.1]
GH5+GH5 (1): FOB45_04790 [QEU27537.1]
GH8 (2): FOB45_11665 [QEU28409.1]; FOB45_16855 (BcsZ) [QEU29339.1]
GH13 (4): FOB45_23890 (TreS) [QEU30628.1]; FOB45_15115 (TreY) [QEU29020.1]; FOB45_15070 (TreS) [QEU29011.1]; FOB45_15065 [QEU29010.1]
GH15 (3): FOB45_06605 [QEU27430.1]; FOB45_05625 [QEU27266.1]; FOB45_21295 [QEU30157.1]
GH23 (5): FOB45_04190 [QEU27014.1]; FOB45_18540 [QEU29654.1]; FOB45_19120 (MltF) [QEU31344.1]; FOB45_04185 [QEU27013.1]; FOB45_18170 [QEU29582.1]
GH23+CBM50+CBM50+CBM50 (1): FOB45_12710 [QEU28596.1]
GH28 (1): FOB45_12815 [QEU31270.1]
GH37 (1): FOB45_11155 (TreA) [QEU28321.1]
GH43+CBM13 (1): FOB45_06330 [QEU27381.1]
GH65 (1): FOB45_11730 [QEU28421.1]
GH73 (1): FOB45_17575 (FlgJ) [QEU29472.1]
GH77 (1): FOB45_15120 (MalQ) [QEU29021.1]
GH79 (1): FOB45_02175 [QEU26806.1]
GH102 (1): FOB45_23880 [QEU31399.1]
GH103 (2): FOB45_21505 (MltB) [QEU31373.1]; FOB45_21475 [QEU30190.1]
GH108 (2): FOB45_14395 [QEU28901.1]; FOB45_14000 [QEU28832.1]
GH128 (1): FOB45_05435 [QEU27235.1]
GH176 (1): FOB45_19465 [QEU29820.1]
GH186 (2): FOB45_21945 [QEU31376.1]; FOB45_08465 [QEU27824.1]
GHnc (4): FOB45_03135 [QEU26836.1]; FOB45_00240 [QEU26290.1]; FOB45_18315 (MltG) [QEU29610.1]; FOB45_21500 [QEU30194.1]
GT1 (2): FOB45_03260 [QEU26860.1]; FOB45_11900 [QEU28452.1]
GT2 (9): FOB45_26205 [QEU31051.1]; FOB45_21675 [QEU30228.1]; FOB45_01245 [QEU26468.1]; FOB45_21940 (MdoH) [QEU30279.1]; FOB45_17435 [QEU29446.1]; FOB45_17655 [QEU31327.1]; FOB45_17440 [QEU29447.1]; FOB45_04430 [QEU27055.1]; FOB45_11650 (BcsA) [QEU28406.1]
GT4 (7): FOB45_21690 [QEU30231.1]; FOB45_19470 [QEU29821.1]; FOB45_10735 [QEU28244.1]; FOB45_21720 [QEU30236.1]; FOB45_24545 [QEU30749.1]; FOB45_14830 [QEU28971.1]; FOB45_24575 [QEU30754.1]
GT5 (1): FOB45_15130 (GlgA) [QEU29023.1]
GT9 (2): FOB45_21725 (WaaC) [QEU30237.1]; FOB45_21730 (WaaF) [QEU30238.1]
GT19 (1): FOB45_20040 (LpxB) [QEU31356.1]
GT20 (1): FOB45_07350 (OtsA) [QEU27618.1]
GT26 (1): FOB45_26200 [QEU31050.1]
GT28 (1): FOB45_10390 (MurG) [QEU28177.1]
GT30 (1): FOB45_21615 [QEU30216.1]
GT35 (1): FOB45_09245 [QEU27969.1]
GT51 (5): FOB45_23835 [QEU30620.1]; FOB45_05975 (PbpC) [QEU27324.1]; FOB45_21845 [QEU30260.1]; FOB45_09885 (MtgA) [QEU28082.1]; FOB45_22790 (MrcB) [QEU30432.1]
GT104 (1): FOB45_16830 (EarP) [QEU29335.1]
GT119 (2): FOB45_10385 (FtsW) [QEU28176.1]; FOB45_21510 (RodA) [QEU30195.1]
GT121 (1): FOB45_21670 [QEU30227.1]
GTnc (1): FOB45_17685 [QEU29492.1]
PL1 (3): FOB45_07545 [QEU27654.1]; FOB45_07535 [QEU27652.1]; FOB45_07540 [QEU27653.1]
PL7 (1): FOB45_15080 [QEU29013.1]
PL22 (1): FOB45_05155 [QEU27184.1]
CE4 (1): FOB45_03425 (PuuE) [QEU26885.1]
CE8 (1): FOB45_06315 [QEU27378.1]
CE11 (1): FOB45_10420 [QEU28183.1]
CE12 (1): FOB45_06310 [QEU27377.1]
CBM48+GH13 (4): FOB45_15100 (GlgX) [QEU29017.1]; FOB45_09250 (GlgX) [QEU27970.1]; FOB45_15075 (GlgB) [QEU29012.1]; FOB45_15125 (TreZ) [QEU29022.1]
CBM50 (2): FOB45_25180 [QEU30865.1]; FOB45_19950 [QEU31355.1]

Together, these records describe Pseudomonas luteola FDAARGOS_637.